Pyruvate metabolism - Blattabacterium Cpu (Cryptocercus punctulatus)
KEGG pathway bcp00620
Organism: Blattabacterium Cpu (Cryptocercus punctulatus) (Prokaryotes > Bacteria > Bacteroidota > Blattabacterium)
Genes are placed on KEGG's reference pathway by orthology. The organism may not use every step.
Class: Metabolism > Carbohydrate metabolism

## Pyruvate oxidation, pyruvate => acetyl-CoA (module M00307, complete in this genome)
(1) Pyruvate + Thiamin diphosphate => 2-(alpha-Hydroxyethyl)thiamine diphosphate. Pyruvate + Thiamin diphosphate <=> 2-(alpha-Hydroxyethyl)thiamine diphosphate + CO2 (R00014, EC 1.2.4.1). Catalysed by pyruvate dehydrogenase E1 component subunit alpha: pdhA (BLBCPU_091); pyruvate dehydrogenase E1 component subunit beta: pdhB (BLBCPU_414).
(2) 2-(alpha-Hydroxyethyl)thiamine diphosphate + Enzyme N6-(lipoyl)lysine <=> [Dihydrolipoyllysine-residue acetyltransferase] S-acetyldihydrolipoyllysine + Thiamin diphosphate (R03270, EC 1.2.4.1). Catalysed by pyruvate dehydrogenase E1 component subunit alpha: pdhA; pyruvate dehydrogenase E1 component subunit beta: pdhB.
(3) [Dihydrolipoyllysine-residue acetyltransferase] S-acetyldihydrolipoyllysine <=> Acetyl-CoA + Enzyme N6-(dihydrolipoyl)lysine. Acetyl-CoA + Enzyme N6-(dihydrolipoyl)lysine <=> CoA + [Dihydrolipoyllysine-residue acetyltransferase] S-acetyldihydrolipoyllysine (R02569, EC 2.3.1.12). Catalysed by pyruvate dehydrogenase E2 component (dihydrolipoyllysine-residue acetyltransferase): aceF (BLBCPU_090).
- Alternative to steps 1-3: Pyruvate => Acetyl-CoA. Pyruvate + CoA + NAD+ <=> Acetyl-CoA + CO2 + NADH + H+ (R00209, EC 1.2.1.104). Catalysed by pyruvate dehydrogenase E1 component subunit alpha: pdhA; pyruvate dehydrogenase E1 component subunit beta: pdhB; dihydrolipoyl dehydrogenase: lpdA (BLBCPU_137), lpdA (BLBCPU_205); pyruvate dehydrogenase E2 component (dihydrolipoyllysine-residue acetyltransferase): aceF.
(4) Enzyme N6-(dihydrolipoyl)lysine <=> Enzyme N6-(lipoyl)lysine. Enzyme N6-(dihydrolipoyl)lysine + NAD+ <=> Enzyme N6-(lipoyl)lysine + NADH + H+ (R07618, EC 1.8.1.4). Catalysed by dihydrolipoyl dehydrogenase: lpdA.

## Further reactions
- (S)-Malate <=> Pyruvate + CO2. (S)-Malate + NADP+ <=> Pyruvate + CO2 + NADPH + H+ (R00216, EC 1.1.1.40). Catalysed by malate dehydrogenase (oxaloacetate-decarboxylating)(NADP+): maeB (BLBCPU_388).
- Oxaloacetate <=> (S)-Malate. (S)-Malate + NAD+ <=> Oxaloacetate + NADH + H+ (R00342, EC 1.1.1.37). Catalysed by malate dehydrogenase: mdh (BLBCPU_576).
- Acetyl-CoA => Malonyl-CoA. ATP + Acetyl-CoA + HCO3- <=> ADP + Orthophosphate + Malonyl-CoA (R00742, EC 6.4.1.2). Catalysed by acetyl-CoA carboxylase, biotin carboxylase subunit: accC (BLBCPU_485); acetyl-CoA carboxylase carboxyl transferase subunit alpha: accA (BLBCPU_144); acetyl-CoA carboxylase carboxyl transferase subunit beta: accD (BLBCPU_446); acetyl-CoA carboxylase biotin carboxyl carrier protein: accB (BLBCPU_484).
- Oxaloacetate <=> Phosphoenolpyruvate. ATP + Oxaloacetate <=> ADP + Phosphoenolpyruvate + CO2 (R00341, EC 4.1.1.49). Catalysed by phosphoenolpyruvate carboxykinase (ATP): pckA (BLBCPU_069).
- (S)-Malate <=> Fumarate. (S)-Malate <=> Fumarate + H2O (R01082, EC 4.2.1.2). Catalysed by fumarate hydratase, class II: fumC (BLBCPU_504).

## Compounds on the reference map, across all species
Pyruvate; Acetyl-CoA; Acetate; Oxaloacetate; Succinate; Formate; Thiamin diphosphate; Phosphoenolpyruvate; Malonyl-CoA; Acetaldehyde; Fumarate; (S)-Malate; (S)-Lactate; Acetyl phosphate; (R)-Lactate; Acetoacetyl-CoA; (S)-Lactaldehyde; Ethanol; Methylglyoxal; (R)-Lactaldehyde; (R)-2-Hydroxybutane-1,2,4-tricarboxylate; (R)-2-Ethylmalate; alpha-Isopropylmalate; Acetylenedicarboxylate; (R)-S-Lactoylglutathione; 2-Hydroxyethylenedicarboxylate; 2-(alpha-Hydroxyethyl)thiamine diphosphate; Acetyl adenylate; 2-Propylmalate; Enzyme N6-(lipoyl)lysine; Enzyme N6-(dihydrolipoyl)lysine; [Dihydrolipoyllysine-residue acetyltransferase] S-acetyldihydrolipoyllysine

## Modules complete in this genome
- Pyruvate oxidation, pyruvate => acetyl-CoA (M00307)

## Related pathways
- Glycolysis / Gluconeogenesis; Citrate cycle (TCA cycle); Fatty acid biosynthesis; Alanine, aspartate and glutamate metabolism; Glycine, serine and threonine metabolism; Valine, leucine and isoleucine biosynthesis; Lysine biosynthesis; Glyoxylate and dicarboxylate metabolism; Propanoate metabolism; Butanoate metabolism; Nicotinate and nicotinamide metabolism
